# NOL12
Organism: Homo sapiens
Evidence: text mining, prediction, high-throughput screens or automatic expansion of pathway diagrams; not curated as such by hand
Identifier: Q9UGY1
Protein name: Nucleolar protein 12

Text-mined or predicted regulation:
- EGF (Pro-epidermal growth factor) acts on NOL12 [BEL-Large-Corpus; PMID 17081983]
- Transcription factors without a cited paper, each regulates transcription of NOL12: GABPA [ENCODE-proximal]; ZBTB11 [ReMap, DoRothEA confidence D]
- Phosphorylation at Thr141 by EGF [BEL-Large-Corpus; PMID 17081983]